Lysine biosynthesis in Halovenus salina JCM 30072

Genome GCF_026410925.1 (Euryarchaeota); 10 of 12 orthologous groups present.

- MetL1, Aspartate kinase (COG0527; EC 2.7.2.4): OSC37_RS13480 (WP_267161956.1, 393 aa)
- Asd, Aspartate-semialdehyde dehydrogenase (COG0136; EC 1.2.1.11): OSC37_RS04065 (WP_267163329.1, 345 aa)
- DapA, 4-hydroxy-tetrahydrodipicolinate synthase (COG0329; EC 4.3.3.7): OSC37_RS08895 (WP_267161114.1, 286 aa), OSC37_RS14170 (WP_267162085.1, 302 aa)
- DapB, 4-hydroxy-tetrahydrodipicolinate reductase (COG0289; EC 1.17.1.8): OSC37_RS14175 (WP_267164197.1, 256 aa)
- DapD, Tetrahydrodipicolinate N-succinyltransferase (COG2171; EC 2.3.1.117): OSC37_RS14180 (WP_267162086.1, 275 aa)
- AbgB, N-acetyldiaminopimelate deacetylase (COG1473; EC 3.5.1.47): OSC37_RS11845 (WP_267161655.1, 430 aa)
- LysA, Diaminopimelate decarboxylase (COG0019; EC 4.1.1.20): OSC37_RS14185 (WP_267162087.1, 408 aa)
- ARO8, 2-aminoadipate aminotransferase (COG1167; EC 2.6.1.39): OSC37_RS01380 (WP_267162816.1, 403 aa)
- LysX, LysW-2-aminoadipate ligase (COG0189; EC 6.3.2.43): OSC37_RS05415 (WP_267163576.1, 288 aa), OSC37_RS10360 (WP_267161401.1, 289 aa), OSC37_RS12425 (WP_267161759.1, 303 aa)
- Lys2b, 2-aminoadipate reductase (COG3320; EC 1.2.1.31): OSC37_RS04760 (WP_267163457.1, 355 aa)
Not found in this genome: DapF (COG0253), Saccharopine reductase (COG1748)
